Trueperella pyogenes 13KM0798

Carbohydrate-active enzymes of this genome, by CAZy family (locus or protein name [GenBank protein]).
Taxonomy ID: 1661
Lineage: cellular organisms; Bacteria; Bacillati; Actinomycetota; Actinomycetes; Actinomycetales; Actinomycetaceae; Trueperella
Glycoside Hydrolases (GH) in 37 proteins; GlycosylTransferases (GT) in 28 proteins; Carbohydrate Esterases (CE) in 2 proteins; Carbohydrate-Binding Modules (CBM) in 9 proteins

GH2
  QEV60_01320 [WZJ38694.1]
  QEV60_01415 [WZJ38712.1]
  QEV60_09940 (UidA) [WZJ38396.1]
  QEV60_01365 [WZJ38702.1]
  QEV60_01015 [WZJ38635.1]
GH3
  QEV60_09930 [WZJ38394.1]
GH4
  QEV60_02560 [WZJ38922.1]
GH13
  QEV60_01150 [WZJ38660.1]
  QEV60_05065 [WZJ37488.1]
  QEV60_05085 [WZJ37492.1]
  QEV60_00305 (TreS) [WZJ38502.1]
  QEV60_00300 [WZJ38501.1]
  QEV60_02375 [WZJ38890.1]
  QEV60_05300 [WZJ37535.1]
  QEV60_08650 (TreY) [WZJ38150.1]
GH16
  QEV60_02645 [WZJ38937.1]
  QEV60_03965 [WZJ39189.1]
GH20+CBM32
  QEV60_01325 [WZJ38695.1]
GH29
  QEV60_03645 [WZJ39125.1]
GH31
  QEV60_01505 (YicI) [WZJ38729.1]
  QEV60_05295 [WZJ37534.1]
GH33
  QEV60_06480 [WZJ37757.1]
GH33+GH123+CBM32
  QEV60_03845 [WZJ39165.1]
GH36
  QEV60_03960 [WZJ39188.1]
  QEV60_02665 [WZJ38941.1]
GH63
  QEV60_01390 [WZJ38707.1]
GH77
  QEV60_10035 (MalQ) [WZJ38412.1]
GH112
  QEV60_03590 (GnpA) [WZJ39114.1]
GH123
  QEV60_04205 [WZJ39235.1]
GH136
  QEV60_05415 [WZJ37558.1]
GT2
  QEV60_08275 [WZJ38084.1]
  QEV60_05465 [WZJ37567.1]
  QEV60_05460 [WZJ37566.1]
  QEV60_02505 [WZJ38913.1]
  QEV60_10115 [WZJ38425.1]
  QEV60_10100 [WZJ38422.1]
  QEV60_10130 [WZJ38428.1]
  QEV60_05615 [WZJ37595.1]
  QEV60_05565 [WZJ37586.1]
  QEV60_05480 [WZJ37570.1]
  QEV60_10090 [WZJ38420.1]
GT4
  QEV60_05510 [WZJ37575.1]
  QEV60_05575 [WZJ37588.1]
  QEV60_10145 [WZJ38431.1]
  QEV60_05535 [WZJ37580.1]
  QEV60_06965 [WZJ37846.1]
  QEV60_05520 [WZJ37577.1]
  QEV60_08580 [WZJ38142.1]
  QEV60_07880 (GlgA) [WZJ38016.1]
GT28
  QEV60_09345 (MurG) [WZJ38282.1]
GT35
  QEV60_00240 [WZJ38490.1]
GT39
  QEV60_04710 [WZJ39331.1]
GT51
  QEV60_02360 [WZJ38888.1]
  QEV60_03190 [WZJ39038.1]
GT119
  QEV60_03000 [WZJ39005.1]
  QEV60_09350 [WZJ38283.1]
GTnc
  QEV60_05560 [WZJ37585.1]
  QEV60_05505 [WZJ37574.1]
CE9
  QEV60_00585 [WZJ38552.1]
CE14
  QEV60_04950 (McA) [WZJ39376.1]
CBM32+GH101+CBM32
  QEV60_00190 [WZJ38481.1]
CBM48+GH13
  QEV60_00230 (GlgX) [WZJ38488.1]
  QEV60_08645 (GlgX) [WZJ38149.1]
  QEV60_08655 (TreZ) [WZJ38151.1]
  QEV60_00315 (GlgB) [WZJ38504.1]
CBM50
  QEV60_00710 [WZJ38577.1]
CBM50+CBM50+CBM50+GH23
  QEV60_08790 [WZJ38177.1]